Organism: Diceros bicornis minor. Proteins placed by automatic annotation (unreviewed entries).

Sub-pathway: dopamine from L-tyrosine
Step 1 of 2: tyrosine 3-monooxygenase (EC 1.14.16.2). Genes: HPG69_013815 (A0A7J7EM26)
  (6R)-L-erythro-5,6,7,8-tetrahydrobiopterin + L-tyrosine + O2 = (4aS,6R)-4a-hydroxy-L-erythro-5,6,7,8-tetrahydrobiopterin + L-dopa [RHEA:18201]

Pathway: dopamine biosynthesis (catecholamine biosynthesis) in Diceros bicornis minor.
